A KEGG organism pathway
Organism: Metallumcola ferriviriculae (Prokaryotes > Bacteria > Clostridia > Metallumcola)
Genes are placed on KEGG's reference pathway by orthology. The organism may not use every step.
Only part of this genome's gene assignments is listed here.

[Reactions]
  (R)-Methylmalonyl-CoA <=> Succinyl-CoA (R00833, EC 5.4.99.2). Catalysed by methylmalonyl-CoA mutase, N-terminal domain: MFMK1_002304; methylmalonyl-CoA mutase, C-terminal domain: MFMK1_002659.
  Oxaloacetate + Propanoyl-CoA <=> 2-Methylcitrate. 2-Methylcitrate + CoA <=> Propanoyl-CoA + Oxaloacetate + H2O (R00931, EC 2.3.3.5). Catalysed by 2-methylcitrate synthase: MFMK1_003251.
  Propanoyl-CoA <=> Propionyladenylate. Propionyladenylate + CoA <=> AMP + Propanoyl-CoA (R00926, EC 6.2.1.1, 6.2.1.17). Catalysed by acetyl-CoA synthetase: MFMK1_002098; propionyl-CoA synthetase: prpE (MFMK1_000163).
  Propionyladenylate <=> Propanoate. ATP + Propanoate <=> Diphosphate + Propionyladenylate (R01354, EC 6.2.1.1, 6.2.1.17). Catalysed by acetyl-CoA synthetase: MFMK1_002098; propionyl-CoA synthetase: prpE.
  Enzyme N6-(dihydrolipoyl)lysine => Enzyme N6-(lipoyl)lysine. Enzyme N6-(dihydrolipoyl)lysine + NAD+ <=> Enzyme N6-(lipoyl)lysine + NADH + H+ (R07618, EC 1.8.1.4). Catalysed by dihydrolipoyl dehydrogenase: lpdA (MFMK1_001805).
  beta-Alanine <=> 3-Oxopropanoate. beta-Alanine + 2-Oxoglutarate <=> 3-Oxopropanoate + L-Glutamate (R00908, EC 2.6.1.19). Catalysed by 4-aminobutyrate aminotransferase / (S)-3-amino-2-methylpropionate transaminase / 5-aminovalerate transaminase: gabT (MFMK1_002751).
  Succinate <=> Succinyl-CoA. ATP + Succinate + CoA <=> ADP + Orthophosphate + Succinyl-CoA (R00405, EC 6.2.1.5). Catalysed by succinyl-CoA synthetase alpha subunit: sucD (MFMK1_002305), sucD (MFMK1_002515), sucD (MFMK1_002644).

The pathway described above: Propanoate metabolism - Metallumcola ferriviriculae
KEGG pathway dbc00640
Class: Metabolism > Carbohydrate metabolism
